Cysteine biosynthesis in Sulfurimonas autotrophica DSM 16294

Genome GCF_000147355.1 (Campylobacterota); 7 of 8 orthologous groups present.

- CysN, Sulfate adenylyltransferase large subunit (COG2895; EC 2.7.7.4): SAUT_RS01300 (WP_013326067.1, 479 aa)
- MET3, Sulfate adenylyltransferase small subunit (COG2046; EC 2.7.7.4): SAUT_RS07725 (WP_013327327.1, 396 aa)
- CysC, Adenylylsulfate kinase (COG0529; EC 2.7.1.25): SAUT_RS01305 (WP_013326068.1, 241 aa), SAUT_RS01310 (WP_013326069.1, 200 aa)
- CysH, Phosphoadenylyl sulfate (PAPS) reductase (COG0175; EC 1.8.4.8): SAUT_RS01295 (WP_013326066.1, 303 aa), SAUT_RS10165 (WP_013327801.1, 418 aa)
- CysI, Sulfite reductase beta subunit (hemoprotein) (COG0155; EC 1.8.1.2): SAUT_RS00250 (WP_013325854.1, 571 aa), SAUT_RS03705 (WP_013326531.1, 638 aa)
- CysE, Serine acetyltransferase (COG1045; EC 2.3.1.30): SAUT_RS05585 (WP_013326900.1, 233 aa)
- CysK, Cysteine synthase (COG0031; EC 2.5.1.47): SAUT_RS09010 (WP_013327572.1, 307 aa)
Not found in this genome: CysJ (COG0369)
